MapMan bin: Chromatin organisation > DNA methylation > ROS1-mediated DNA demethylation > methylcytosine-specific DNA glycosylase (ROS1)
Species: Avicennia marina
Database: MapMan bin assignment (PLAZA 5.0)
Identifier: 12.5.3.1
Parent bin: Chromatin organisation > DNA methylation > ROS1-mediated DNA demethylation

Genes assigned to this bin (3):
- MSTRG.19228
- MSTRG.21064
- MSTRG.9109
